One subsystem of AGORA2 Eubacterium yurii subsp margaretiae ATCC 43715, a genome-scale metabolic model of Eubacterium yurii subsp margaretiae ATCC 43715, version 2.01: 9 reactions and 6 genes.

- apoprotein + CoA => acyl carrier protein + H+ + adenosine 3,5-bismonophosphate(4-) in the cytosol. acyl-carrier protein synthase (EC 2.7.8.7), no gene assigned.
- 2-Dehydropantoate + H+ + NADPH <=> NADP+ + (R)-Pantoate in the cytosol. 2 dehydropantoate 2 reductase (EC 1.1.1.169), encoded by HMPREF0379_RS01245.
- beta-alanine + ATP + (R)-Pantoate => AMP + H+ + (R)-Pantothenate + Diphosphate in the cytosol. pantothenate synthase (EC 6.3.2.1), encoded by HMPREF0379_RS03070.
- ATP + (R)-Pantothenate => D-4-Phosphopantothenate + ADP + H+ in the cytosol. Pantothenate Kinase (EC 2.7.1.33), encoded by HMPREF0379_RS06645.
- D-4-Phosphopantothenate + ATP + L-cysteine => N-((R)-4-Phosphopantothenoyl)-L-cysteine + AMP + H+ + Diphosphate in the cytosol. Phosphopantothenate-Cysteine Ligase (EC 6.3.2.-, 6.3.2.5), encoded by HMPREF0379_RS01370.
- N-((R)-4-Phosphopantothenoyl)-L-cysteine + H+ => CO2 + Pantetheine 4-phosphate in the cytosol. Phosphopantothenoylcysteine Decarboxylase (EC 4.1.1.36), encoded by HMPREF0379_RS01370 and HMPREF0379_RS01370.
- ATP + H+ + Pantetheine 4-phosphate => Dephospho-CoA + Diphosphate in the cytosol. Phosphopantetheine Adenylyltransferase (Ec 2.7.7.3), encoded by HMPREF0379_RS01135.
- ATP + Dephospho-CoA => ADP + CoA + H+ in the cytosol. Dephospho Coenzyme A Kinase (EC 2.7.1.24), encoded by HMPREF0379_RS07010.
- D-4-Phosphopantothenate + CTP + L-cysteine => N-((R)-4-Phosphopantothenoyl)-L-cysteine + CMP + H+ + Diphosphate in the cytosol. (R)-4-Phosphopantothenate:L-Cysteine Ligase Ec:6.3.2.5, encoded by HMPREF0379_RS01370.

Genes: HMPREF0379_RS07010, HMPREF0379_RS01245, HMPREF0379_RS03070, HMPREF0379_RS06645, HMPREF0379_RS01370, HMPREF0379_RS01135

Subsystem: CoA synthesis